Organism: Mus musculus (translated from human by orthology)
Evidence: text mining, prediction, high-throughput screens or automatic expansion of pathway diagrams; not curated as such by hand

Text-mined or predicted regulation:
Transcription factors without a cited paper, each regulates transcription of [this gene product]: Fos [PAZAR, DoRothEA confidence D]

Target: Defb18
Identifier: Q30KP5
Protein name: Beta-defensin 18